Organism: Mus musculus (translated from human by orthology)
Evidence: text mining, prediction, high-throughput screens or automatic expansion of pathway diagrams; not curated as such by hand

Text-mined or predicted regulation:
Transcription factors without a cited paper, each regulates transcription of [this gene product]: Ctcf [PAZAR, DoRothEA confidence D]

Target: Brs3
Identifier: O54798
Protein name: Bombesin receptor subtype-3